# Peroxisome - Methylocystis rosea
KEGG pathway mros04146
Organism: Methylocystis rosea (Prokaryotes > Bacteria > Alphaproteobacteria > Methylocystis)
Derived from the reference map by orthology, which does not show that the pathway is active here.
Class: Cellular Processes > Transport and catabolism

Genes
* EHO51_02030: long-chain fatty acid--CoA ligase [K01897; EC 6.2.1.3]
* EHO51_12220: aminotransferase class V-fold PLP-dependent enzyme [K00830; EC 2.6.1.44, 2.6.1.45, 2.6.1.51]
* EHO51_04725: NADP-dependent isocitrate dehydrogenase [K00031; EC 1.1.1.42]
* EHO51_11185: hydroxymethylglutaryl-CoA lyase [K01640; EC 4.1.3.4]
* EHO51_11940: catalase [K03781; EC 1.11.1.6]
* EHO51_11790: superoxide dismutase family protein [K04565; EC 1.15.1.1]
* EHO51_08555: superoxide dismutase [K04564; EC 1.15.1.1]
